# Arginine and proline metabolism - Arsenophonus apicola ArsBeeUS
KEGG pathway aet00330
Organism: Arsenophonus apicola ArsBeeUS (Prokaryotes > Bacteria > Enterobacteria > Arsenophonus)
Projected from a reference pathway through KEGG orthologs, so not all of it need apply to this organism.
Only part of this genome's gene assignments is listed here.
Class: Metabolism > Amino acid metabolism

Polyamine biosynthesis, arginine => agmatine => putrescine => spermidine (module M00133, complete in this genome)
Step 1: L-Arginine => Agmatine. L-Arginine <=> Agmatine + CO2 (R00566, EC 4.1.1.19). Catalysed by arginine decarboxylase: speA (LDL57_12235).
Step 2: Agmatine => Putrescine. Agmatine + H2O <=> Putrescine + Urea (R01157, EC 3.5.3.11). Catalysed by agmatinase: speB (LDL57_12230).
Step 3: New starting compound: S-Adenosyl-L-methionine => S-Adenosylmethioninamine. S-Adenosyl-L-methionine + H+ <=> S-Adenosylmethioninamine + CO2 (R00178, EC 4.1.1.50). Catalysed by S-adenosylmethionine decarboxylase: speD (LDL57_03235).
Step 4: S-Adenosylmethioninamine + Putrescine => Spermidine. S-Adenosylmethioninamine + Putrescine <=> 5'-Methylthioadenosine + Spermidine (R01920, EC 2.5.1.16). Catalysed by spermidine synthase: speE (LDL57_03230).

Proline biosynthesis, glutamate => proline (module M00015, complete in this genome)
Step 1: L-Glutamate => L-Glutamyl 5-phosphate. ATP + L-Glutamate <=> ADP + L-Glutamyl 5-phosphate (R00239, EC 2.7.2.11). Catalysed by glutamate 5-kinase: proB (LDL57_02490).
Step 2: L-Glutamyl 5-phosphate => L-Glutamate 5-semialdehyde. L-Glutamate 5-semialdehyde + Orthophosphate + NADP+ <=> L-Glutamyl 5-phosphate + NADPH + H+ (R03313, EC 1.2.1.41). Catalysed by glutamate-5-semialdehyde dehydrogenase: proA (LDL57_02485).
Step 3: L-Glutamate 5-semialdehyde <=> (S)-1-Pyrroline-5-carboxylate. L-Glutamate 5-semialdehyde <=> (S)-1-Pyrroline-5-carboxylate + H2O (R03314). Non-enzymatic.
Step 4: (S)-1-Pyrroline-5-carboxylate <=> L-Proline. L-Proline + NADP+ <=> (S)-1-Pyrroline-5-carboxylate + NADPH + H+ (R01251, EC 1.5.1.2). Catalysed by pyrroline-5-carboxylate reductase: proC (LDL57_02645).

Further reactions
(S)-1-Pyrroline-5-carboxylate <=> L-Proline. L-Proline + NAD+ <=> (S)-1-Pyrroline-5-carboxylate + NADH + H+ (R01248, EC 1.5.1.2). Catalysed by pyrroline-5-carboxylate reductase: proC.
L-Ornithine => Putrescine. L-Ornithine <=> Putrescine + CO2 (R00670, EC 4.1.1.17). Catalysed by ornithine decarboxylase: speF (LDL57_03310).
Agmatine => N-Carbamoylputrescine. Agmatine + H2O <=> N-Carbamoylputrescine + Ammonia (R01416, EC 3.5.3.12). Catalysed by agmatine deiminase: LDL57_13280.
L-1-Pyrroline-3-hydroxy-5-carboxylate => Hydroxyproline. Hydroxyproline + NAD+ <=> L-1-Pyrroline-3-hydroxy-5-carboxylate + NADH + H+ (R03291, EC 1.5.1.2). Catalysed by pyrroline-5-carboxylate reductase: proC.
L-1-Pyrroline-3-hydroxy-5-carboxylate => Hydroxyproline. Hydroxyproline + NADP+ <=> L-1-Pyrroline-3-hydroxy-5-carboxylate + NADPH + H+ (R03293, EC 1.5.1.2). Catalysed by pyrroline-5-carboxylate reductase: proC.
L-erythro-4-Hydroxyglutamate => (4R)-4-Hydroxy-2-oxoglutarate. L-erythro-4-Hydroxyglutamate + 2-Oxoglutarate <=> (4R)-4-Hydroxy-2-oxoglutarate + L-Glutamate (R05052, EC 2.6.1.1). Catalysed by aspartate aminotransferase: LDL57_10115.

Modules complete in this genome
Polyamine biosynthesis, arginine => agmatine => putrescine => spermidine (M00133)
Proline biosynthesis, glutamate => proline (M00015)
